# Phytohormone action > cytokinin > biosynthesis > cytokinin phosphoribohydrolase

Organism: Hordeum vulgare
Source: MapMan bin assignment (PLAZA 5.0)

Genes assigned to this bin (10):
- Horvu_MOREX_1H01G261100
- Horvu_MOREX_4H01G034300
- Horvu_MOREX_1H01G611800
- Horvu_MOREX_3H01G396500
- Horvu_MOREX_4H01G468200
- Horvu_MOREX_5H01G746600
- Horvu_MOREX_3H01G304300
- Horvu_MOREX_2H01G543900
- Horvu_MOREX_1H01G513700
- Horvu_MOREX_5H01G511800

Identifier: 11.4.1.2
Parent bin: Phytohormone action > cytokinin > biosynthesis
